A KEGG organism pathway
Organism: Arthrobacter caoxuetaonis (Prokaryotes > Bacteria > Actinomycetota > Arthrobacter)
Derived from the reference map by orthology, which does not show that the pathway is active here.

## Genes
- NF551_10975: exonuclease domain-containing protein [K02342; EC 2.7.7.7]
- NF551_17115: 3'-5' exonuclease [K02342; EC 2.7.7.7]
- NF551_18105: exonuclease domain-containing protein [K02342; EC 2.7.7.7]
- dnaE (NF551_06825): DNA polymerase III subunit alpha [K02337; EC 2.7.7.7]
- NF551_18130: PHP domain-containing protein [K02337; EC 2.7.7.7]
- NF551_02365: DNA polymerase III subunit delta' [K02341; EC 2.7.7.7]
- holA (NF551_09000): DNA polymerase III subunit delta [K02340; EC 2.7.7.7]
- dnaN (NF551_00010): DNA polymerase III subunit beta [K02338; EC 2.7.7.7]
- dnaB (NF551_16295): replicative DNA helicase [K02314; EC 5.6.2.3]
- dnaG (NF551_05640): DNA primase [K02316; EC 2.7.7.101]
- ssb (NF551_10005): single-stranded DNA-binding protein [K03111]
- NF551_16310: single-stranded DNA-binding protein [K03111]
- NF551_10250: ribonuclease HII [K03470; EC 3.1.26.4]
- polA (NF551_08155): DNA polymerase I [K02335; EC 2.7.7.7]
- ligA (NF551_05430): NAD-dependent DNA ligase LigA [K01972; EC 6.5.1.2]
- ligA (NF551_18400): NAD-dependent DNA ligase LigA [K01972; EC 6.5.1.2]

This pathway is DNA replication - Arthrobacter caoxuetaonis.
KEGG pathway acao03030
Class: Genetic Information Processing > Replication and repair
